# Phosphotransferase system (PTS) - Frigidibacter mobilis
KEGG pathway daa02060
Organism: Frigidibacter mobilis (Prokaryotes > Bacteria > Alphaproteobacteria > Frigidibacter)
Projected from a reference pathway through KEGG orthologs, so not all of it need apply to this organism.
Class: Environmental Information Processing > Membrane transport

The phosphoenolpyruvate (PEP)-dependent phosphotransferase system (PTS) is a major mechanism used by bacteria for uptake of carbohydrates, particularly hexoses, hexitols, and disaccharides, where the source of energy is from PEP. The PTS consists of two general components, enzyme I (EI) and histidine phosphocarrier protein (HPr), and of membrane-bound sugar specific permeases (enzymes II). Each enzyme II (EII) complex consists of one or two hydrophobic integral membrane domains (domains C and D) and two hydrophilic domains (domains A and B). EII complexes may exist as distinct proteins or as a single multidomain protein. The PTS catalyzes the uptake of carbohydrates and their conversion into their respective phosphoesters during transport. There are four successive phosphoryl transfers in the PTS. Initial autophosphorylation of EI, using PEP as a substrate, is followed by transfer of the phosphoryl group from EI to HPr. EIIA catalyzes the self-phosphoryl transfer from HPr after which the phosphoryl group is transferred to histidine or cysteine residues of EIIB. The sugar is transported through the membrane-bound EIIC and is phosphorylated by the appropriate sugar-specific EIIB.

Interactions and regulation (reference wiring, genes placed by orthology):
* Key: -> activation, -| inhibition, => induced expression, =| repressed expression, --- binding, -+- dissociation, ..> indirect effect, -/- lost interaction, ... state change.
* AKL17_0394 [ptsH] -> AKL17_0393 [manXa] (phosphorylation)
* AKL17_0393 [manXa] is linked to D-Mannose 6-phosphate (relation type not given)
* D-Mannose is linked to AKL17_0393 [manXa] (relation type not given)
* Nitrogen is linked to AKL17_4301 [ptsN] (relation type not given)

Genes:
* AKL17_0394: phosphocarrier protein NPr [K02784]
* AKL17_0393: PTS system, IIA component [K02793; EC 2.7.1.191]
* AKL17_3497: phosphoenolpyruvate-protein phosphotransferase, PtsI [K08484; EC 2.7.3.9]
* AKL17_4301: nitrogen regulatory protein [K02806; EC 2.7.1.-]
